# Phenylalanine metabolism - Mycobacterium burgundiense
KEGG pathway mbug00360
Organism: Mycobacterium burgundiense (Prokaryotes > Bacteria > Actinomycetota > Mycolicibacterium)
Derived from the reference map by orthology, which does not show that the pathway is active here.
Only part of this genome's gene assignments is listed here.
Class: Metabolism > Amino acid metabolism

Trans-cinnamate degradation, trans-cinnamate => acetyl-CoA (module M00545, complete in this genome):
1) trans-Cinnamate => cis-3-(3-Carboxyethenyl)-3,5-cyclohexadiene-1,2-diol. trans-Cinnamate + Oxygen + NADH + H+ <=> cis-3-(3-Carboxyethenyl)-3,5-cyclohexadiene-1,2-diol + NAD+ (R06783, EC 1.14.12.19). Catalysed by 3-phenylpropionate/trans-cinnamate dioxygenase ferredoxin reductase component: MU0053_002377, MU0053_005098.
2) cis-3-(3-Carboxyethenyl)-3,5-cyclohexadiene-1,2-diol => trans-2,3-Dihydroxycinnamate. Reaction R06785.
3) From the substrate of step 1: trans-Cinnamate => trans-3-Hydroxycinnamate. Reaction R06781.
4) trans-3-Hydroxycinnamate => trans-2,3-Dihydroxycinnamate. trans-3-Hydroxycinnamate + Oxygen + NADH + H+ <=> trans-2,3-Dihydroxycinnamate + H2O + NAD+ (R06787, EC 1.14.13.127). Catalysed by 3-(3-hydroxy-phenyl)propionate hydroxylase: MU0053_001494.
5) trans-2,3-Dihydroxycinnamate => 2-Hydroxy-6-ketononatrienedioate. trans-2,3-Dihydroxycinnamate + Oxygen <=> 2-Hydroxy-6-ketononatrienedioate (R06788, EC 1.13.11.16). Catalysed by 2,3-dihydroxyphenylpropionate 1,2-dioxygenase: MU0053_001495.
6) 2-Hydroxy-6-ketononatrienedioate => 2-Hydroxy-2,4-pentadienoate. 2-Hydroxy-6-ketononatrienedioate + H2O <=> 2-Hydroxy-2,4-pentadienoate + Fumarate (R06789, EC 3.7.1.14). Catalysed by 2-hydroxy-6-oxonona-2,4-dienedioate hydrolase: MU0053_001493.
7) 2-Hydroxy-2,4-pentadienoate => 4-Hydroxy-2-oxopentanoate. 2-Hydroxy-2,4-pentadienoate + H2O <=> 4-Hydroxy-2-oxopentanoate (R02601, EC 4.2.1.80). Catalysed by 2-keto-4-pentenoate hydratase: MU0053_000432.
8) 4-Hydroxy-2-oxopentanoate => Acetaldehyde. Acetaldehyde + Pyruvate <=> 4-Hydroxy-2-oxopentanoate (R00750, EC 4.1.3.39). Catalysed by 4-hydroxy 2-oxovalerate aldolase: dmpG (MU0053_000434).
9) Acetaldehyde <=> Acetyl-CoA. Acetaldehyde + CoA + NAD+ <=> Acetyl-CoA + NADH + H+ (R00228, EC 1.2.1.10). Catalysed by acetaldehyde dehydrogenase: MU0053_000433.

Further reactions:
- 2-(1,2-Epoxy-1,2-dihydrophenyl)acetyl-CoA <=> 2-Oxepin-2(3H)-ylideneacetyl-CoA (R09837, EC 5.3.3.18). Catalysed by 2-(1,2-epoxy-1,2-dihydrophenyl)acetyl-CoA isomerase: MU0053_000532, MU0053_001315, MU0053_001329, MU0053_002022, MU0053_004739.
- 3-Oxo-5,6-dehydrosuberyl-CoA => 5-Carboxy-2-pentenoyl-CoA. 3-Oxo-5,6-dehydrosuberyl-CoA + CoA <=> 5-Carboxy-2-pentenoyl-CoA + Acetyl-CoA (R09839, EC 2.3.1.223). Catalysed by 2-(1,2-epoxy-1,2-dihydrophenyl)acetyl-CoA isomerase: MU0053_000532, MU0053_001315, MU0053_001329, MU0053_002022, MU0053_004739.
- 5-Carboxy-2-pentenoyl-CoA => (3S)-3-Hydroxyadipyl-CoA. 5-Carboxy-2-pentenoyl-CoA + H2O <=> (3S)-3-Hydroxyadipyl-CoA (R06942, EC 4.2.1.17). Catalysed by enoyl-CoA hydratase: MU0053_000990, MU0053_001576, MU0053_002698, MU0053_003308.
- (3S)-3-Hydroxyadipyl-CoA => 3-Oxoadipyl-CoA. (3S)-3-Hydroxyadipyl-CoA + NAD+ <=> 3-Oxoadipyl-CoA + NADH + H+ (R06941, EC 1.1.1.157). Catalysed by 3-hydroxybutyryl-CoA dehydrogenase: MU0053_000824, MU0053_004025.
- 3-(2,3-Dihydroxyphenyl)propanoate => 2-Hydroxy-6-oxonona-2,4-diene-1,9-dioate. 3-(2,3-Dihydroxyphenyl)propanoate + Oxygen <=> 2-Hydroxy-6-oxonona-2,4-diene-1,9-dioate (R04376, EC 1.13.11.16). Catalysed by 2,3-dihydroxyphenylpropionate 1,2-dioxygenase: MU0053_001495.
- 2-Hydroxy-6-oxonona-2,4-diene-1,9-dioate => Succinate + 2-Hydroxy-2,4-pentadienoate. 2-Hydroxy-2,4-pentadienoate + Succinate <=> 2-Hydroxy-6-oxonona-2,4-diene-1,9-dioate + H2O (R02603, EC 3.7.1.14). Catalysed by 2-hydroxy-6-oxonona-2,4-dienedioate hydrolase: MU0053_001493.
- 3-(3-Hydroxyphenyl)propanoic acid => 3-(2,3-Dihydroxyphenyl)propanoate. 3-(3-Hydroxyphenyl)propanoic acid + Oxygen + NADH + H+ <=> 3-(2,3-Dihydroxyphenyl)propanoate + H2O + NAD+ (R06786, EC 1.14.13.127). Catalysed by 3-(3-hydroxy-phenyl)propionate hydroxylase: MU0053_001494.
- Phenylpropanoate => cis-3-(Carboxy-ethyl)-3,5-cyclo-hexadiene-1,2-diol. Phenylpropanoate + Oxygen + NADH + H+ <=> cis-3-(Carboxy-ethyl)-3,5-cyclo-hexadiene-1,2-diol + NAD+ (R06782, EC 1.14.12.19). Catalysed by 3-phenylpropionate/trans-cinnamate dioxygenase ferredoxin reductase component: MU0053_002377, MU0053_005098.
- Phenylpyruvate <=> L-Phenylalanine. L-Phenylalanine + 2-Oxoglutarate <=> Phenylpyruvate + L-Glutamate (R00694, EC 2.6.1.9). Catalysed by histidinol-phosphate aminotransferase: MU0053_000161, MU0053_002281, MU0053_002623.
- D-Phenylalanine => Phenylpyruvate. D-Phenylalanine + H2O + Quinone <=> Phenylpyruvate + Ammonia + Hydroquinone (R01374, EC 1.4.5.1). Catalysed by D-amino-acid dehydrogenase: MU0053_001804.
- 2-Phenylacetamide => Phenylacetic acid. 2-Phenylacetamide + H2O <=> Phenylacetic acid + Ammonia (R02540, EC 3.5.1.4). Catalysed by amidase: MU0053_000684, MU0053_001199, MU0053_001775, MU0053_003192, MU0053_004862.
- L-Phenylalanine => 2-Phenylacetamide. L-Phenylalanine + Oxygen <=> 2-Phenylacetamide + CO2 (R00698, EC 1.11.1.21). Catalysed by catalase-peroxidase: katG (MU0053_002429), katG (MU0053_002451).
- Phenethylamine <=> Phenylacetaldehyde. Phenethylamine + Oxygen + H2O <=> Phenylacetaldehyde + Ammonia + Hydrogen peroxide (R02613, EC 1.4.3.21, 1.4.3.4). Catalysed by monoamine oxidase: MU0053_000204, MU0053_003462; primary-amine oxidase: MU0053_002558.
- Phenylethyl alcohol <=> Phenylacetaldehyde. Phenylethyl alcohol + NAD+ <=> Phenylacetaldehyde + NADH + H+ (R02611, EC 1.1.1.90). Catalysed by aryl-alcohol dehydrogenase: MU0053_002652.

Modules complete in this genome:
- Trans-cinnamate degradation, trans-cinnamate => acetyl-CoA (M00545)
